Organism: Corynebacterium appendicis CIP 107643. Proteins placed by automatic annotation (unreviewed entries).

Sub-pathway: L-valine from pyruvate
Step 1 of 4: acetolactate synthase (EC 2.2.1.6). Genes: SAMN05444817_101361 (A0A1N7IR42), SAMN05444817_10277 (A0A1N7IU96), SAMN05444817_10276 (A0A1N7IUJ2), SAMN05444817_10643 (A0A1N7JDX4)
  2 pyruvate + H(+) = (2S)-2-acetolactate + CO2 [RHEA:25249]
Step 2 of 4: ketol-acid reductoisomerase (NADP(+)) (EC 1.1.1.86); ketol-acid reductoisomerase [NAD(P)(+)] (EC 1.1.1.383). Genes: ilvC (SAMN05444817_10278, A0A1N7IUJ8)
  (2R)-2,3-dihydroxy-3-methylbutanoate + NADP(+) = (2S)-2-acetolactate + NADPH + H(+) [RHEA:22068]
  (2R,3R)-2,3-dihydroxy-3-methylpentanoate + NADP(+) = (S)-2-ethyl-2-hydroxy-3-oxobutanoate + NADPH + H(+) [RHEA:13493]
Step 3 of 4: dihydroxy-acid dehydratase (EC 4.2.1.9). Genes: ilvD (SAMN05444817_10273, A0A1N7IU58)
  (2R,3R)-2,3-dihydroxy-3-methylpentanoate = (S)-3-methyl-2-oxopentanoate + H2O [RHEA:27694]
  (2R)-2,3-dihydroxy-3-methylbutanoate = 3-methyl-2-oxobutanoate + H2O [RHEA:24809]
Step 4 of 4: branched-chain-amino-acid transaminase (EC 2.6.1.42). Genes: SAMN05444817_10345 (A0A1N7J0A2)
  L-valine + 2-oxoglutarate = 3-methyl-2-oxobutanoate + L-glutamate [RHEA:24813]
  L-leucine + 2-oxoglutarate = 4-methyl-2-oxopentanoate + L-glutamate [RHEA:18321]
  L-isoleucine + 2-oxoglutarate = (S)-3-methyl-2-oxopentanoate + L-glutamate [RHEA:24801]

Pathway: L-valine biosynthesis (amino-acid biosynthesis) in Corynebacterium appendicis CIP 107643.
